Triacylglycerol biosynthesis in Leucosporidium creatinivorum

Class: Glycerolipid metabolism. Proteins placed by automatic annotation (unreviewed entries).

Member: diacylglycerol O-acyltransferase (EC 2.3.1.20). Genes: BCR35DRAFT_322247 (A0A1Y2ECG6)
  an acyl-CoA + a 1,2-diacyl-sn-glycerol = a triacyl-sn-glycerol + CoA [RHEA:10868]
